L-methionine biosynthesis via de novo pathway in Lipotes vexillifer

Class: Amino-acid biosynthesis. Proteins placed by automatic annotation (unreviewed entries).

Sub-pathway: L-methionine from L-homocysteine (BhmT route)
Step 1 of 1: betaine--homocysteine S-methyltransferase (EC 2.1.1.5). Genes: BHMT2 (A0A340YHR2), BHMT (A0A340YIW0)
  L-homocysteine + glycine betaine = N,N-dimethylglycine + L-methionine [RHEA:22336]

Sub-pathway: L-methionine from L-homocysteine (MetH route)
Step 1 of 1: methionine synthase (EC 2.1.1.13). Genes: MTR (A0A340WVF3)
  (6S)-5-methyl-5,6,7,8-tetrahydrofolate + L-homocysteine = (6S)-5,6,7,8-tetrahydrofolate + L-methionine [RHEA:11172]
